A KEGG organism pathway
Organism: Vibrio navarrensis (Prokaryotes > Bacteria > other Gammaproteobacteria > Vibrio)
Genes are placed on KEGG's reference pathway by orthology. The organism may not use every step.
Only part of this genome's gene assignments is listed here.

Interactions and regulation (reference wiring, genes placed by orthology):
* Key: -> activation, -| inhibition, => induced expression, =| repressed expression, --- binding, -+- dissociation, ..> indirect effect, -/- lost interaction, ... state change.
* cpxA -> IF132_16455 [cpxR]
* IF132_16455 [cpxR] => IF132_13020 [degP]
* lpxA -> KDO2-lipid A

Genes:
* lpxA (IF132_19295): UDP-N-acetylglucosamine acyltransferase [K00677; EC 2.3.1.129]
* IF132_13020: DegQ family serine endoprotease [K04771; EC 3.4.21.107]
* cpxA (IF132_16450): envelope stress sensor histidine kinase CpxA [K07640; EC 2.7.13.3]
* IF132_16455: response regulator [K07662]
* tolC (IF132_13060): outer membrane channel protein TolC [K12340]
* sapA (IF132_20975): cationic peptide transport system substrate-binding protein [K19226]
* sapC (IF132_20965): cationic peptide transport system permease protein [K19228]

The pathway described above: Cationic antimicrobial peptide (CAMP) resistance - Vibrio navarrensis
KEGG pathway vnv01503
Class: Human Diseases > Drug resistance: antimicrobial

Cationic antimicrobial peptides (CAMPs) play an important role in host defense against microbial infection and are key components of the innate immune response. These are found among all classes of life ranging from prokaryotes to humans. In addition to the natural peptides, thousands of synthetic variants have been produced. CAMPs weaken the integrity of the bacterial inner and outer membranes and subsequently kill bacterial cells. On the other hand, bacteria have developed a number of mechanisms against CAMPs. These resistance mechanisms include decreased affinity to CAMPs by substitution of anionic cell surface constituents with cationic molecules; biosynthesis and crosslinking of cell envelope components; external trapping mechanisms that bind or neutralize the CAMPs by direct secretion of proteins, or the release of CAMPs binding molecules from the host cell surface; membrane efflux pumps; and production of peptidases.
